Base excision repair - Emergencia sp. JLR.KK010
KEGG pathway emj03410
Organism: Emergencia sp. JLR.KK010 (Prokaryotes > Bacteria > Clostridia > Emergencia)
The steps and any description are KEGG's general ones. This genome's genes are matched to them by orthology.
Only part of this genome's gene assignments is listed here.
Class: Genetic Information Processing > Replication and repair

[Genes]
  V1225_11210: DNA-3-methyladenine glycosylase I [K01246; EC 3.2.2.20]
  ligA (V1225_04860): DNA ligase (NAD+) [K01972; EC 6.5.1.2]
  polA (V1225_09645): DNA polymerase I [K02335; EC 2.7.7.7]
  mutY (V1225_05605): A/G-specific adenine glycosylase [K03575; EC 3.2.2.31]
  recJ (V1225_06500): single-stranded-DNA-specific exonuclease [K07462; EC 3.1.-.-]
  nth (V1225_09425): endonuclease III [K10773; EC 3.2.2.-, 4.2.99.18]
